Organism: Knoellia aerolata DSM 18566. Proteins placed by automatic annotation (unreviewed entries).

Member: diacylglycerol O-acyltransferase (EC 2.3.1.20). Genes: N801_14755 (A0A0A0JSB5), N801_14500 (A0A0A0JTD5), N801_05840 (A0A0A0K092), N801_02755 (A0A0A0K2Z4)
  an acyl-CoA + a 1,2-diacyl-sn-glycerol = a triacyl-sn-glycerol + CoA [RHEA:10868]

Pathway: triacylglycerol biosynthesis (glycerolipid metabolism) in Knoellia aerolata DSM 18566.
